A KEGG organism pathway
Organism: Chryseobacterium camelliae (Prokaryotes > Bacteria > Bacteroidota > Chryseobacterium)
Genes are placed on KEGG's reference pathway by orthology. The organism may not use every step.

[Interactions and regulation (reference wiring, genes placed by orthology)]
PFY12_14155 [iscS] activates PFY12_09875 [TST].
PFY12_14155 [iscS] activates PFY12_08320 [moeB].

[Genes]
PFY12_14155: cysteine desulfurase family protein [K04487; EC 2.8.1.7]
PFY12_09875: sulfurtransferase [K01011; EC 2.8.1.1, 2.8.1.2]
mnmA (PFY12_09595): tRNA 2-thiouridine(34) synthase MnmA [K00566; EC 2.8.1.13]
PFY12_08320: HesA/MoeB/ThiF family protein [K21029; EC 2.7.7.80]
thiS (PFY12_08355): sulfur carrier protein ThiS [K03154]

This pathway is Sulfur relay system - Chryseobacterium camelliae.
KEGG pathway ccab04122
Class: Genetic Information Processing > Folding, sorting and degradation

Ubiquitin and ubiquitin-like proteins (Ubls) are signalling messengers that control many cellular functions, such as cell proliferation, apoptosis, and DNA repair. It is suggested that Ub-protein modification evolved from prokaryotic sulfurtransfer systems. Molybdenum cofactor (Moco) and thiamin are sulfur-containing cofactors whose biosynthesis includes a key sulfur transfer step that uses unique sulfur carrier proteins, MoaD and ThiS. Ubiquitin, MoaD, and ThiS are all structurally related proteins whose C-termini are activated through adenylation by homologous E1-like enzymes. s2T biosynthesis may share similar chemistry with Moco and thiamin synthesis. In Saccharomyces cerevisiae, Urm1 and Uba4 function as part of a ubl protein conjugation system, though they have sequence homology to bacterial sulfur-transfer enzymes and the ability to function in sulfur transfer.
